L-methionine biosynthesis via de novo pathway in Fusarium tricinctum

Class: Amino-acid biosynthesis. Proteins placed by automatic annotation (unreviewed entries).

Sub-pathway: L-homoserine from L-aspartate
Step 2 of 3: aspartate-semialdehyde dehydrogenase (EC 1.2.1.11). Genes: BKA59DRAFT_288369 (A0A8K0RRE8)
  L-aspartate 4-semialdehyde + phosphate + NADP(+) = 4-phospho-L-aspartate + NADPH + H(+) [RHEA:24284]
Step 3 of 3: homoserine dehydrogenase (EC 1.1.1.3). Genes: BKA59DRAFT_404314 (A0A8K0RV82), BKA59DRAFT_523759 (A0A8K0WC63)
  L-homoserine + NADP(+) = L-aspartate 4-semialdehyde + NADPH + H(+) [RHEA:15761]

Not placed at a step:
Other members. Genes: BKA59DRAFT_387824 (A0A8K0SBQ8)
